Organism: Fusarium sporotrichioides. Proteins placed by automatic annotation (unreviewed entries).

Member: deoxyhypusine monooxygenase (EC 1.14.99.29). Genes: LIA1 (FSPOR_9274, A0A395RQQ0)
  [eIF5A protein]-deoxyhypusine + AH2 + O2 = [eIF5A protein]-hypusine + A + H2O [RHEA:14101]

Pathway: eIF5A hypusination (protein modification) in Fusarium sporotrichioides.
